Photosynthesis > photophosphorylation > ATP synthase complex > peripheral CF1 subcomplex
Carica papaya, MapMan bin assignment (PLAZA 5.0)

Identifier: 1.1.9.2
Parent bin: Photosynthesis > photophosphorylation > ATP synthase complex
Child terms with annotated genes: Photosynthesis > photophosphorylation > ATP synthase complex > peripheral CF1 subcomplex > subunit gamma (2); Photosynthesis > photophosphorylation > ATP synthase complex > peripheral CF1 subcomplex > subunit delta (1)

Photosynthesis > photophosphorylation > ATP synthase complex > peripheral CF1 subcomplex > subunit gamma (2):
- Cpa.g.sc152.16
- Cpa.g.sc12.299

Photosynthesis > photophosphorylation > ATP synthase complex > peripheral CF1 subcomplex > subunit delta (1):
- Cpa.g.sc66.121
